AGORA2 Clostridium polysaccharolyticum DSM 1801: Terpenoid backbone biosynthesis
Organism: Clostridium polysaccharolyticum DSM 1801
14 reactions and 10 genes.

1. 1-deoxy-D-xylulose 5-phosphate synthase (DXPS), EC 4.1.3.37
   Glyceraldehyde 3-phosphate + H+ + Pyruvate => CO2 + 1-deoxy-D-xylulose 5-phosphate  (cytosol)
   Genes: BMY85_RS04285 or BMY85_RS09870

2. 1-deoxy-D-xylulose reductoisomerase, reversible (DXPRIr), EC 1.1.1.267
   1-deoxy-D-xylulose 5-phosphate + H+ + NADPH <=> 2-C-methyl-D-erythritol 4-phosphate + NADP+  (cytosol)
   Genes: BMY85_RS05880

3. 2-C-methyl-D-erythritol 4-phosphate cytidylyltransferase (MEPCT), EC 2.7.7.60
   2-C-methyl-D-erythritol 4-phosphate + CTP + H+ => 4-(cytidine 5-diphospho)-2-C-methyl-D-erythritol + Diphosphate  (cytosol)
   Genes: BMY85_RS13410

4. 4-(cytidine 5-diphospho)-2-C-methyl-D-erythritol kinase (CDPMEK), EC 2.7.1.148
   4-(cytidine 5-diphospho)-2-C-methyl-D-erythritol + ATP => 2-phospho-4-(cytidine 5-diphospho)-2-C-methyl-D-erythritol + ADP + H+  (cytosol)
   Genes: BMY85_RS14765

5. 2-C-methyl-D-erythritol 2,4-cyclodiphosphate synthase (MECDPS), EC 4.6.1.12
   2-phospho-4-(cytidine 5-diphospho)-2-C-methyl-D-erythritol => 2-C-methyl-D-erythritol 2,4-cyclodiphosphate + CMP  (cytosol)
   Genes: BMY85_RS01580

6. 2C-methyl-D-erythritol 2,4 cyclodiphosphate dehydratase (MECDPDH2), EC 1.17.7.1
   2-C-methyl-D-erythritol 2,4-cyclodiphosphate + NADH => 1-hydroxy-2-methyl-2-(E)-butenyl 4-diphosphate + H2O + NAD+  (cytosol)
   Genes: BMY85_RS05870

7. 1-hydroxy-2-methyl-2-(E)-butenyl 4-diphosphate reductase (dmpp) (DMPPS), EC 1.17.1.2
   1-hydroxy-2-methyl-2-(E)-butenyl 4-diphosphate + H+ + NADH => Dimethylallyl diphosphate + H2O + NAD+  (cytosol)
   Genes: BMY85_RS04710 or BMY85_RS04715

8. 4-hydroxy-3-methylbut-2-enyl diphosphate reductase (NADP), reversible (DMPPS2r), EC 1.17.1.2
   1-hydroxy-2-methyl-2-(E)-butenyl 4-diphosphate + H+ + NADPH <=> Dimethylallyl diphosphate + H2O + NADP+  (cytosol)
   Genes: BMY85_RS04715 or BMY85_RS04710

9. 1-hydroxy-2-methyl-2-(E)-butenyl 4-diphosphate reductase (ipdp) (IPDPS), EC 1.17.1.2
   1-hydroxy-2-methyl-2-(E)-butenyl 4-diphosphate + H+ + NADH => H2O + Isopentenyl diphosphate + NAD+  (cytosol)
   Genes: BMY85_RS04710 or BMY85_RS04715

10. geranylgeranyltranstransferase (GGTT), EC 2.5.1.81
   2-trans,6-trans,10-trans-geranylgeranyl diphosphate(3-) + Isopentenyl diphosphate => all-trans-Pentaprenyl diphosphate + Diphosphate  (cytosol)
   Genes: BMY85_RS07080

11. trans-pentaprenyltranstransferase (PPTT), EC 2.5.1.90
   Isopentenyl diphosphate + all-trans-Pentaprenyl diphosphate => all-trans-Hexaprenyl diphosphate + Diphosphate  (cytosol)
   Genes: BMY85_RS07080

12. trans-hexaprenyltranstransferase (HEXTT), EC 2.5.1.30
   all-trans-Hexaprenyl diphosphate + Isopentenyl diphosphate => all-trans-Heptaprenyl diphosphate + Diphosphate  (cytosol)
   Genes: unknown gene and BMY85_RS07080

13. all-trans-Heptaprenyltransferase (HETT), EC 2.5.1.90
   all-trans-Heptaprenyl diphosphate + Isopentenyl diphosphate => all-trans-Octaprenyl diphosphate + Diphosphate  (cytosol)

14. isopentenyl-diphosphateNAD(P)+ oxidoreductase (IPDPS2), EC 1.17.1.2
   1-hydroxy-2-methyl-2-(E)-butenyl 4-diphosphate + H+ + NADPH => H2O + Isopentenyl diphosphate + NADP+  (cytosol)
   Genes: BMY85_RS04710 or BMY85_RS04715